2529382.3 (emmamglass/ProbioticsAndWomensHealth): Tyrosine metabolism
Organism: Enterobacter quasihormaechei
18 reactions and 25 genes.
The model file names no subsystems; reactions are grouped by the subsystem or pathway that their identifiers have in BiGG, VMH, KEGG or MetaCyc, so a group may be only a fragment of its pathway.
The model names genes by KEGG entries, such as ecle:ECNIH2_11835. These are probably homologs, not this organism's own genes.

1. 3,4-Dihydroxyphenylglycolaldehyde Reductase, EC 1.1.1.1
   3,4-Dihydroxymandelaldehyde + NADH + H+ ⇌ 3,4-Dihydroxyphenylethyleneglycol + NAD  (cytosol)
   Genes: ecle:ECNIH2_11835 or ara:Arad_2774 or hya:HY04AAS1_1631 or ecli:ECNIH5_11930 or acac:EYQ97_13520 or reh:H16_B0517 or eclx:LI66_22400 or exf:BFV63_11390 or gfe:Gferi_05060 or eclz:LI64_11740

2. 3-Hydroxyphenylacetate,NADH:oxygen oxidoreductase (3-hydroxylating), EC 1.14.13.3, 1.14.14.9
   3-Hydroxyphenylacetate + NADH + O2 + H+ → Homoprotocatechuate + H2O + NAD  (cytosol)
   Genes: ecan:CWI88_19295 or exf:BFV63_02970

3. 3,4-Dihydroxyphenylacetate:oxygen 2,3-oxidoreductase (decyclizing), EC 1.13.11.15
   O2 + Homoprotocatechuate → 5-Carboxymethyl-2-hydroxymuconic semialdehyde + H+  (cytosol)
   Genes: ecli:ECNIH5_03055

4. 5-carboxymethyl-2-hydroxymuconic-semialdehyde:NAD+ oxidoreductase, EC 1.1.1.312, 1.2.1.45, 1.2.1.60
   5-Carboxymethyl-2-hydroxymuconic semialdehyde + H2O + NAD ⇌ NADH + 2 H+ + 5-Carboxymethyl-2-hydroxymuconate  (cytosol)
   Genes: eclz:LI64_03030

5. 5-Carboxymethyl-2-Hydroxymuconate Delta2,Delta4-2-Oxo,Delta3-Isomerase, EC 5.3.3.10
   5-Carboxymethyl-2-hydroxymuconate ⇌ 5-Carboxy-2-oxohept-3-enedioate  (cytosol)
   Genes: ecle:ECNIH2_03925

6. 5-Oxopent-3-ene-1,2,5-tricarboxylate carboxy-lyase, EC 4.1.1.68
   H+ + 5-Carboxy-2-oxohept-3-enedioate → CO2 + 2-Hydroxyhepta-2,4-dienedioate  (cytosol)
   Genes: ecly:LI62_03530

7. 2,4-dihydroxyhept-2-enedioate hydro-lyase, EC 4.2.1.-
   2-Hydroxyhepta-2,4-dienedioate + H2O ⇌ 2,4-Dihydroxyhept-2-enedioate  (cytosol)
   Genes: ecle:ECNIH2_03920 or bpt:Bpet2634

8. rxn01203, EC 4.1.2.-
   4-Oxobutanoate + Pyruvate ⇌ 2,4-Dihydroxyhept-2-enedioate  (cytosol)
   Genes: ebg:FAI37_03670

9. rxn02883, EC 4.2.1.-
   2-Oxohept-3-enedioate + H2O ⇌ 2,4-Dihydroxyhept-2-enedioate  (cytosol)
   Genes: ecle:ECNIH2_03920 or bpt:Bpet2634

10. rxn02885, EC 5.3.2.M1, 5.3.3.-
   2-Oxohept-3-enedioate ⇌ 2-Hydroxyhepta-2,4-dienedioate  (cytosol)
   Genes: ecly:LI62_03530

11. 3-Fumarylpyruvate Fumarylhydrolase, EC 3.7.1.-, 3.7.1.20, 3.7.1.5
   3-Fumarylpyruvate + H2O → Pyruvate + H+ + Fumarate  (cytosol)
   Genes: gao:A2G06_03065 or pcaf:DSC91_007206

12. 3,4-Dihydroxy-L-Phenylalanine:Oxygen 4,5-Oxidoreductase (Recyclizing), EC 1.13.11.-, 1.13.11.29
   L-Dopa + O2 → 4-(L-Alanin-3-yl)-2-hydroxy-cis,cis-muconate 6-semialdehyde + H+  (cytosol)
   Genes: enc:ECL_04366 or mtv:RVBD_0781

13. L Tyrosine Carboxy Lyase Tyramine Forming, EC 4.1.1.25, 4.1.1.28
   H+ + L-Tyrosine → CO2 + Tyramine  (cytosol)
   Genes: mag:amb2852

14. Tyramine:oxygen oxidoreductase(deaminating)(flavin-containing), EC 1.4.3.21, 1.4.3.4, 1.4.3.6
   Tyramine + H2O + O2 → 4-Hydroxyphenylacetaldehyde + NH3 + H2O2  (cytosol)
   Genes: ecle:ECNIH2_10890

15. 3,4-Dihydroxy-L-Phenylalanine Carboxy-Lyase, EC 4.1.1.25, 4.1.1.28
   H+ + L-Dopa → Dopamine + CO2  (cytosol)
   Genes: mag:amb2852

16. 4-(2-Aminoethyl)-1,2-benzenediol:oxygen, EC 1.4.3.21, 1.4.3.4, 1.4.3.6
   Dopamine + H2O + O2 → Protocatechuatealdehyde + NH3 + H2O2  (cytosol)
   Genes: ecle:ECNIH2_10890

17. 4-Hydroxyphenylpyruvate:oxygen oxidoreductase (decarboxylating), EC 1.2.3.13
   2 p-hydroxyphenylpyruvate + O2 → 2 4-Hydroxyphenylacetate + 2 CO2  (cytosol)

18. 4-hydroxyphenylacetate,NADH:oxygen oxidoreductase (3-hydroxylating), EC 1.14.13.3, 1.14.14.9
   4-Hydroxyphenylacetate + NADH + O2 + H+ → Homoprotocatechuate + H2O + NAD  (cytosol)
   Genes: ecan:CWI88_19295 or exf:BFV63_02970

Genes: ecle:ECNIH2_03925, ecle:ECNIH2_11835, ara:Arad_2774, hya:HY04AAS1_1631, ecli:ECNIH5_11930, acac:EYQ97_13520, reh:H16_B0517, eclx:LI66_22400, exf:BFV63_11390, gfe:Gferi_05060, eclz:LI64_11740, ebg:FAI37_03670, ecan:CWI88_19295, exf:BFV63_02970, gao:A2G06_03065, pcaf:DSC91_007206, eclz:LI64_03030, ecle:ECNIH2_03920, bpt:Bpet2634, ecly:LI62_03530, ecle:ECNIH2_10890, enc:ECL_04366, mtv:RVBD_0781, ecli:ECNIH5_03055, mag:amb2852